# RNA processing > organelle machinery > pre-mRNA splicing > mitochondrial RNA splicing > group-II intron splicing > splicing factor (mPTH)

Organism: Saccharum spontaneum
Source: MapMan bin assignment (PLAZA 5.0)

Genes assigned to this bin (1):
- Sspon.01G0009720-1A

Identifier: 16.11.4.2.1.9
Parent bin: RNA processing > organelle machinery > pre-mRNA splicing > mitochondrial RNA splicing > group-II intron splicing
